Organism: Carica papaya
Source: MapMan bin assignment (PLAZA 5.0)

Genes assigned to this bin (2):
- Cpa.g.sc49.101
- Cpa.g.sc192.20

MapMan bin: Protein biosynthesis > ribosome biogenesis > large ribosomal subunit (LSU) > LSU proteome > component RPL3
Identifier: 17.1.2.1.1
Parent bin: Protein biosynthesis > ribosome biogenesis > large ribosomal subunit (LSU) > LSU proteome
